Complex: Predicted complex ANKFY1-ANKRD52-ASB13-HIF1AN and others
Organism: Homo sapiens
Complex Portal accession: CPX-15689

Components:
1. RNASEL (2-5A-dependent ribonuclease, UniProt Q05823)
2. ANKRD52 (Serine/threonine-protein phosphatase 6 regulatory ankyrin repeat subunit C, UniProt Q8NB46)
3. ASB13 (Ankyrin repeat and SOCS box protein 13, UniProt Q8WXK3)
4. HIF1AN (Hypoxia-inducible factor 1-alpha inhibitor, UniProt Q9NWT6)
5. ANKFY1 (Ankyrin repeat and FYVE domain-containing protein 1, UniProt Q9P2R3)

hu.MAP: huMAP3_06301.1
Evidence: machine learning method evidence used in automatic assertion (ECO:0008004)